Pathway: Toluene degradation - Candidatus Nitrosotenuis chungbukensis
KEGG pathway nck00623
Organism: Candidatus Nitrosotenuis chungbukensis (Prokaryotes > Archaea > Nitrososphaerota > Nitrosotenuis)
Projected from a reference pathway through KEGG orthologs, so not all of it need apply to this organism.
Class: Metabolism > Xenobiotics biodegradation and metabolism

Reactions:
3-Chloro-2-methyldienelactone => 3-Chloro-2-methylmaleylacetate. 3-Chloro-2-methyldienelactone + H2O <=> 3-Chloro-2-methylmaleylacetate (R09220, EC 3.1.1.45). Catalysed by carboxymethylenebutenolidase: QVH35_11955.
2-Chloro-5-methyl-cis-dienelactone => 2-Chloro-5-methylmaleylacetate. 2-Chloro-5-methyl-cis-dienelactone + H2O <=> 2-Chloro-5-methylmaleylacetate (R09222, EC 3.1.1.45). Catalysed by carboxymethylenebutenolidase: QVH35_11955.
